MapMan bin: Protein biosynthesis > ribosome biogenesis > large ribosomal subunit (LSU) > LSU processome > pre-60S ribosomal subunit nuclear assembly > assembly factor (NLE)
Species: Setaria viridis
Database: MapMan bin assignment (PLAZA 5.0)
Identifier: 17.1.2.2.1.12
Parent bin: Protein biosynthesis > ribosome biogenesis > large ribosomal subunit (LSU) > LSU processome > pre-60S ribosomal subunit nuclear assembly

Genes assigned to this bin (1):
- LOC117848322 (notchless protein homolog)
